Gluconeogenesis in Rubellimicrobium roseum

Class: Carbohydrate biosynthesis. Proteins placed by automatic annotation (unreviewed entries).

Member: glucose-6-phosphate isomerase (EC 5.3.1.9). Genes: pgi (FHG71_14985, A0A5C4N770)
  alpha-D-glucose 6-phosphate = beta-D-fructose 6-phosphate [RHEA:11816]
Member: triose-phosphate isomerase (EC 5.3.1.1). Genes: FHG71_19500 (A0A5C4N765), tpiA (FHG71_04730, A0A5C4NIT6)
  D-glyceraldehyde 3-phosphate = dihydroxyacetone phosphate [RHEA:18585]
Member: phosphoenolpyruvate carboxykinase (ATP) (EC 4.1.1.49). Genes: pckA (FHG71_02450, A0A5C4NJE7)
  oxaloacetate + ATP = phosphoenolpyruvate + ADP + CO2 [RHEA:18617]
Member: pyruvate carboxylase (EC 6.4.1.1). Genes: pyc (FHG71_04310, A0A5C4NGC7)
  hydrogencarbonate + pyruvate + ATP = oxaloacetate + ADP + phosphate + H(+) [RHEA:20844]
